Organism: Phytoactinopolyspora halophila. Proteins placed by automatic annotation (unreviewed entries).

Sub-pathway: phenylpyruvate from prephenate
Step 1 of 1: prephenate dehydratase (EC 4.2.1.51). Genes: pheA (DPM12_03370, A0A329R316)
  prephenate + H(+) = 3-phenylpyruvate + CO2 + H2O [RHEA:21648]

Pathway: L-phenylalanine biosynthesis (amino-acid biosynthesis) in Phytoactinopolyspora halophila.
